Cricetulus griseus_GCF_000223135.1.seed (wupeng1998/PEAR): genome-scale metabolic model of Cricetulus griseus
File Cricetulus griseus_GCF_000223135.1.seed.xml in the GitHub repository wupeng1998/PEAR.
kbase_compartment_data_c0: {'pH': 7, 'potential': 0, 'compartmentIndex': '0'}
kbase_compartment_data_e0: {'pH': 7, 'potential': 0, 'compartmentIndex': '0'}

The model has 904 reactions, 871 metabolites and 1099 genes. Metabolites by compartment: cytosol 834, extracellular 37.
The model file names no subsystems; reactions are grouped by the subsystem or pathway that their identifiers have in BiGG, VMH, KEGG or MetaCyc, so a group may be only a fragment of its pathway.

Subsystems (reactions, genes):
- Reactions with no subsystem: 140, 275
- Purine metabolism: 60, 104
- Pyrimidine metabolism: 56, 85
- Transport: 43, 65
- Exchange and demand reactions: 41, 0
- Valine, leucine and isoleucine degradation: 23, 38
- Glycine, serine and threonine metabolism: 22, 50
- Arginine and proline metabolism: 21, 51
- Porphyrin and chlorophyll metabolism: 21, 16
- Glycolysis / Gluconeogenesis: 20, 106
- Fatty acid elongation: 19, 15
- Lipopolysaccharide biosynthesis: 18, 0
- Alanine, aspartate and glutamate metabolism: 17, 51
- Nicotinate and nicotinamide metabolism: 16, 43
- Lysine biosynthesis: 15, 6
- Cysteine and methionine metabolism: 15, 38
- Histidine metabolism: 14, 24
- Phenylalanine, tyrosine and tryptophan biosynthesis: 14, 0
- Citrate cycle (TCA cycle): 13, 37
- Pantothenate and CoA biosynthesis: 12, 5
- Fatty Acid Degradation: 12, 23
- Folate biosynthesis: 12, 10
- Pentose phosphate pathway: 11, 33
- Amino sugar and nucleotide sugar metabolism: 10, 17
- Fatty acid biosynthesis: 10, 32
- Galactose metabolism: 10, 24
- Ubiquinone and other terpenoid-quinone biosynthesis: 10, 17
- Tryptophan metabolism: 9, 6
- One carbon pool by folate: 9, 17
- biotin biosynthesis I: 9, 3
- Terpenoid backbone biosynthesis: 8, 7
- Methane metabolism: 7, 25
- Vitamin B6 metabolism: 7, 11
- Streptomycin biosynthesis: 7, 7
- superpathway of chorismate metabolism: 7, 2
- Glutathione metabolism: 6, 48
- Fructose and mannose metabolism: 6, 6
- Starch and sucrose metabolism: 6, 12
- Glycerophospholipid metabolism: 6, 13
- Pyruvate metabolism: 6, 13
- Riboflavin metabolism: 6, 0
- Tyrosine metabolism: 5, 9
- Phenylalanine metabolism: 5, 18
- Thiamine metabolism: 5, 1
- Sulfur metabolism: 5, 4
- Pentose and glucuronate interconversions: 4, 14
- Glycerolipid metabolism: 4, 31
- Biotin metabolism: 4, 0
- beta-Alanine metabolism: 3, 21
- Carbon fixation in photosynthetic organisms: 3, 9
- Synthesis and degradation of ketone bodies: 3, 11
- Glyoxylate and dicarboxylate metabolism: 3, 5
- Propanoate metabolism: 3, 12
- molybdenum cofactor biosynthesis: 3, 8
- Peptidoglycan biosynthesis: 3, 0
- 6-hydroxymethyl-dihydropterin diphosphate biosynthesis II (Methanocaldococcus): 3, 0
- ubiquinol-8 biosynthesis (eukaryotic): 3, 0
- mevalonate pathway III (archaea): 3, 0
- Benzoate degradation: 2, 5
- Caprolactam degradation: 2, 4
- glycerol-3-phosphate to cytochrome bo oxidase electron transfer: 2, 3
- Inositol phosphate metabolism: 2, 3
- Lipoic acid metabolism: 2, 1
- Nitrogen metabolism: 2, 14
- aerobic respiration I (cytochrome c): 2, 4
- long-chain fatty acid activation: 2, 29
- Valine, leucine and isoleucine biosynthesis: 2, 0
- Lipid A-core biosynthesis (E. coli K-12): 2, 0
- D-Alanine metabolism: 2, 0
- UDP-N-acetylmuramoyl-pentapeptide biosynthesis III (meso-diaminopimelate containing): 2, 0
- S-methyl-5'-thioadenosine degradation III: 2, 0
- dissimilatory sulfate reduction II (to thiosulfate): 2, 0
- Biosynthesis of siderophore group nonribosomal peptides: 1, 1
- (aminomethyl)phosphonate degradation: 1, 3
- sporopollenin precursors biosynthesis: 1, 1
- Cyanoamino acid metabolism: 1, 2
- glycerol degradation I: 1, 2
- Ascorbate and aldarate metabolism: 1, 1
- superoxide radicals degradation: 1, 3
- Aminoacyl-tRNA biosynthesis: 1, 3
- rubber biosynthesis: 1, 4
- formaldehyde oxidation II (glutathione-dependent): 1, 8
- heterolactic fermentation: 1, 1
- ATP biosynthesis: 1, 5
- Geraniol degradation: 1, 5
- Butanoate metabolism: 1, 32
- Biosynthesis of unsaturated fatty acids: 1, 1
- Carotenoid biosynthesis: 1, 1
- Selenocompound metabolism: 1, 4
- L-valine degradation I: 1, 1
- Aminobenzoate degradation: 1, 4
- superpathway of histidine, purine, and pyrimidine biosynthesis: 1, 2
- sedoheptulose bisphosphate bypass: 1, 7
- pentose phosphate pathway (oxidative branch) I: 1, 1
- pyruvate fermentation to acetate and lactate I: 1, 10
- methylerythritol phosphate pathway I: 1, 1
- superpathway of fucose and rhamnose degradation: 1, 2
- lipoate biosynthesis and incorporation III (Bacillus): 1, 1
- glycogen degradation I: 1, 4
- mycobacterial sulfolipid biosynthesis: 1, 1
- Lysine degradation: 1, 0
- L-lysine degradation VII: 1, 0
- superpathway of (Kdo)2-lipid A biosynthesis: 1, 0
- Toluene degradation: 1, 0
- L-lysine biosynthesis I: 1, 0
- L-isoleucine degradation I: 1, 0
- Tropane, piperidine and pyridine alkaloid biosynthesis: 1, 0
- pyridoxal 5'-phosphate biosynthesis II: 1, 0
- biotin biosynthesis II: 1, 0
- superpathway of pentose and pentitol degradation: 1, 0
- sulfur oxidation II (Fe+3-dependent): 1, 0
- sulfide oxidation III (persulfide dioxygenase): 1, 0

Biomass reaction GramNegativeBiomass: 0.031 DNA + 0.563 Protein + 0.21 mRNA + 0.00280458 CoA + 0.00280458 ACP + 0.00280458 NAD + 0.00280458 NADP + 0.00280458 K+ + 0.00280458 Mg + 0.00280458 fe3 + 0.00280458 Ca2+ + 0.00280458 Cl- + 0.00280458 Co2+ + 0.00280458 Cu2+ + 0.00280458 FAD + 0.00280458 Fe2+ + 0.00280458 Mn2+ + 0.00280458 Sulfate + 0.00280458 Zn2+ + 0.00280458 Pyridoxal phosphate + 0.00280458 Riboflavin + 0.00280458 S-Adenosyl-L-methionine + 0.00280458 10-Formyltetrahydrofolate + 0.00280458 Tetrahydrofolate + 0.00280458 5-Methyltetrahydrofolate + 0.00280458 GSH + 0.00280458 Heme + 0.00280458 Siroheme + 0.00280458 Spermidine + 0.00280458 Putrescine + 0.00280458 TPP + 0.00280458 Ubiquinone-8 + 0.00280458 2-Demethylmenaquinone 8 + 0.00280458 Menaquinone 8 + 0.00280458 Calomide + 0.00280458 BIOT + 0.00280458 UDP-N-acetylglucosamine + 0.00280458 FMN + 0.0311018 Stearoylcardiolipin (B. subtilis) + 0.0311018 Phosphatidylglycerol dioctadecanoyl + 0.0311018 phosphatidylethanolamine dioctadecanoyl + 0.0250024 core oligosaccharide lipid A + 0.0250024 Bactoprenyl diphosphate + 0.0250024 Peptidoglycan polymer (n subunits) + 40 ATP + 40 H2O => 0.00280458 apo-ACP + 39.9972 Phosphate + 0.00280458 Dimethylbenzimidazole + 0.00280458 Cobinamide + 0.0250024 Peptidoglycan polymer (n-1 subunits) + 40 ADP + 40 H+ + Biomass